# Streptomycin biosynthesis - Candidatus Thioglobus autotrophicus
KEGG pathway tho00521
Organism: Candidatus Thioglobus autotrophicus (Prokaryotes > Bacteria > other Gammaproteobacteria > Thioglobus)
Derived from the reference map by orthology, which does not show that the pathway is active here.
Class: Metabolism > Biosynthesis of other secondary metabolites

Streptomycin is an aminocyclitol-aminoglycoside antibiotic produced by Streptomyces griseus. Streptomycin consists of aminocyclitol (streptidine), 6-deoxyhexose (streptose), and N-methyl-L-glucosamine moieties, which are formed by independent biosynthetic pathways. All of the moieties are derived from D-glucose. The streptidine moiety is synthesized via myo-inositol, which is then oxidized at C-1 and transaminated to give scyllo-inosamine. After phosphorylation, the compound is transamidinated by arginine. The same procedure is repeated at the C-3 position. The streptose moiety is made from D-glucose via a dTDP-glucose pathway. The exact biosynthetic route for the N-methyl-L-glucosamine moiety is unknown, though the biosynthetic gene cluster have been proposed.

dTDP-L-Rha biosynthesis, Glc-1P => dTDP-L-Rha (module M00793, complete in this genome):
1. D-Glucose 1-phosphate => dTDP-glucose. dTTP + D-Glucose 1-phosphate <=> Diphosphate + dTDP-glucose (R02328, EC 2.7.7.24). Catalysed by glucose-1-phosphate thymidylyltransferase: SP60_02540.
2. dTDP-glucose => dTDP-4-oxo-6-deoxy-D-glucose. dTDP-glucose <=> dTDP-4-oxo-6-deoxy-D-glucose + H2O (R06513, EC 4.2.1.46). Catalysed by dTDP-glucose 4,6-dehydratase: SP60_02545.
3. dTDP-4-oxo-6-deoxy-D-glucose <=> dTDP-4-dehydro-beta-L-rhamnose (R06514, EC 5.1.3.13). Catalysed by dTDP-4-dehydrorhamnose 3,5-epimerase: SP60_02535.
4. dTDP-4-dehydro-beta-L-rhamnose => dTDP-L-rhamnose. dTDP-L-rhamnose + NADP+ <=> dTDP-4-dehydro-beta-L-rhamnose + NADPH + H+ (R02777, EC 1.1.1.133). Catalysed by dTDP-4-dehydrorhamnose reductase: SP60_02530, SP60_02215.

Further reactions:
D-Glucose 1-phosphate <=> D-Glucose 6-phosphate (R08639, EC 5.4.2.2). Catalysed by phosphomannomutase / phosphoglucomutase: SP60_00450.
1D-myo-Inositol 3-phosphate => myo-Inositol. 1D-myo-Inositol 3-phosphate + H2O <=> myo-Inositol + Orthophosphate (R01187, EC 3.1.3.25). Catalysed by myo-inositol-1(or 4)-monophosphatase: SP60_00215.

Compounds on the reference map, across all species:
D-Glucose; D-Glucose 6-phosphate; D-Glucose 1-phosphate; myo-Inositol; Streptomycin; dTDP-4-dehydro-beta-L-rhamnose; 2,4,6/3,5-Pentahydroxycyclohexanone; dTDP-glucose; Streptidine 6-phosphate; Streptomycin 6-phosphate; 1-Amino-1-deoxy-scyllo-inositol; Dihydrostreptomycin 6-phosphate; 1-Amino-1-deoxy-scyllo-inositol 4-phosphate; 1-Guanidino-1-deoxy-scyllo-inositol 4-phosphate; 1D-1-Guanidino-3-amino-1,3-dideoxy-scyllo-inositol; dTDP-L-rhamnose; dTDP-L-dihydrostreptose; 1D-myo-Inositol 3-phosphate; 1-Guanidino-1-deoxy-scyllo-inositol; 1D-1-Guanidino-1-deoxy-3-dehydro-scyllo-inositol; O-(1->4)-alpha-L-Dihydrostreptosyl-streptidine 6-phosphate; NDP-N-methyl-L-glucosamine; N1-Amidinostreptamine 6-phosphate; dTDP-4-oxo-6-deoxy-D-glucose

Modules complete in this genome:
dTDP-L-Rha biosynthesis, Glc-1P => dTDP-L-Rha (M00793)

Related pathways:
Polyketide sugar unit biosynthesis
